Organism: Saccharopolyspora aridisoli. Proteins placed by automatic annotation (unreviewed entries).

Sub-pathway: dUMP from dCTP
Step 1 of 1: dCTP deaminase (dUMP-forming) (EC 3.5.4.30). Genes: dcd (E1161_09870, A0A4R4UWV8)
  dCTP + 2 H2O = dUMP + NH4(+) + diphosphate [RHEA:19205]

Sub-pathway: dUMP from dCTP (dUTP route)
Step 2 of 2: dUTP diphosphatase (EC 3.6.1.23). Genes: dut (E1161_05555, A0A4R4V6U2)
  dUTP + H2O = dUMP + diphosphate + H(+) [RHEA:10248]

Pathway: dUMP biosynthesis (pyrimidine metabolism) in Saccharopolyspora aridisoli.
